Biosynthesis of vancomycin group antibiotics - Luteolibacter luteus
KEGG pathway luo01055
Organism: Luteolibacter luteus (Prokaryotes > Bacteria > Verrucomicrobiota > Luteolibacter)
Derived from the reference map by orthology, which does not show that the pathway is active here.
Class: Metabolism > Metabolism of terpenoids and polyketides

[Reactions]
dTDP-glucose => dTDP-4-oxo-6-deoxy-D-glucose. dTDP-glucose <=> dTDP-4-oxo-6-deoxy-D-glucose + H2O (R06513, EC 4.2.1.46). Catalysed by dTDP-glucose 4,6-dehydratase: HHL09_14515, rfbB (HHL09_15200).
(S)-4-Hydroxymandelate => 4-Hydroxyphenylglyoxylate. (S)-4-Hydroxymandelate + Oxygen <=> 4-Hydroxyphenylglyoxylate + Hydrogen peroxide (R06633, EC 1.1.3.46). Catalysed by 4-hydroxymandelate oxidase: HHL09_02440.
